# Thiamine metabolism - Cervus canadensis (wapiti)
KEGG pathway ccad00730
Organism: Cervus canadensis (wapiti) (Eukaryotes > Animals > Mammals > Artiodactyla)
Projected from a reference pathway through KEGG orthologs, so not all of it need apply to this organism.
Class: Metabolism > Metabolism of cofactors and vitamins

Reactions
Thiamin monophosphate => Thiamine. Thiamin monophosphate + H2O <=> Thiamine + Orthophosphate (R02135, EC 3.1.3.1, 3.1.3.2). Catalysed by alkaline phosphatase: 122441302, ALPL (122426194), 122426614, 122426615, 122426616, 122426613, 122426617; low molecular weight phosphotyrosine protein phosphatase: ACP1 (122431721), 122439435, 122443678.
Thiamine => Thiamin diphosphate. ATP + Thiamine <=> AMP + Thiamin diphosphate (R00619, EC 2.7.6.2). Catalysed by thiamine pyrophosphokinase: TPK1 (122438783).
Thiamin diphosphate => Thiamin monophosphate. Thiamin diphosphate + H2O <=> Thiamin monophosphate + Orthophosphate (R00615, EC 3.6.1.15). Catalysed by nucleoside-triphosphatase: NTPCR (122446643).
Thiamin triphosphate => Thiamin diphosphate. Thiamin triphosphate + H2O <=> Thiamin diphosphate + Orthophosphate (R00618, EC 3.6.1.28). Catalysed by thiamine-triphosphatase: THTPA (122443189).
Thiamin diphosphate => Thiamin triphosphate. Thiamin diphosphate + ADP <=> Thiamin triphosphate + AMP (R11319, EC 2.7.4.3). Catalysed by adenylate kinase: 122431327, AK1 (122442200), AK8 (122442301), AK2 (122426373), AK5 (122436801), AK4 (122436873), AK7 (122419758).
[Enzyme]-cysteine + L-Cysteine => [Enzyme]-S-sulfanylcysteine. [Enzyme]-cysteine + L-Cysteine <=> [Enzyme]-S-sulfanylcysteine + L-Alanine (R07460, EC 2.8.1.7). Catalysed by cysteine desulfurase: NFS1 (122448965).
